A KEGG organism pathway
Organism: Acholeplasma oculi (Prokaryotes > Bacteria > Mycoplasmatota > Acholeplasma)
Genes are placed on KEGG's reference pathway by orthology. The organism may not use every step.

Reactions
- Coproporphyrinogen III => Protoporphyrinogen IX. Coproporphyrinogen III + 2 S-Adenosyl-L-methionine <=> Protoporphyrinogen IX + 2 CO2 + 2 L-Methionine + 2 5'-Deoxyadenosine (R06895, EC 1.3.98.3). Catalysed by oxygen-independent coproporphyrinogen III oxidase: hemN (Aocu_07480).
- Heme => 5-Oxo-delta-bilirubin + Fe2+. Heme + 5 Reduced acceptor + 4 Oxygen <=> 5-Oxo-delta-bilirubin + Fe2+ + Formaldehyde + 5 Acceptor + 4 H2O (R10468, EC 1.14.99.48). Catalysed by heme oxygenase (staphylobilin-producing): Aocu_05200.

Compounds on the reference map, across all species
L-Glutamate; Heme; Glycine; L-Threonine; Cobamide coenzyme; 5-Aminolevulinate; Bilirubin; Biliverdin; Cytochrome c; Cob(II)alamin; Siroheme; Cob(I)alamin; Porphobilinogen; Aquacob(III)alamin; Hydroxymethylbilane; Uroporphyrinogen III; Protoporphyrinogen IX; Hemoglobin; Chlorophyllide; Protoporphyrin; Precorrin 2; Uroporphyrin III; 4,5-Dioxopentanoate; Cyanocobalamin; Protochlorophyllide; L-Glutamyl-tRNA(Glu); Transferrin[Fe(II)]2; Dimethylbenzimidazole; Transferrin[Fe(III)]2; (R)-1-Aminopropan-2-ol; Coproporphyrinogen III; Aminoimidazole ribotide; Magnesium protoporphyrin; (S)-4-Amino-5-oxopentanoate; D-1-Aminopropan-2-ol O-phosphate; Magnesium protoporphyrin monomethyl ester; N1-(5-Phospho-alpha-D-ribosyl)-5,6-dimethylbenzimidazole; Chlorophyll a; Chlorophyll b; Uroporphyrinogen I; Uroporphyrin I; Coproporphyrinogen I; Coproporphyrin I; Coproporphyrin III; Precorrin 3A; Cobyrinate; Cobinamide; alpha-Ribazole; Coenzyme F430; Sirohydrochlorin; Apoferritin; Apotransferrin; Oxyhemoglobin; Myoglobin; Cytochrome a; Catalase; Peroxidase; (3Z)-Phycocyanobilin; Bilirubin beta-diglucuronide; L-Urobilinogen; I-Urobilinogen; D-Urobilinogen; L-Urobilin; Urobilin; D-Urobilin; Pheophytin a; Bacteriopheophytin; (3Z)-Phycoerythrobilin; (3Z)-Phytochromobilin; Precorrin 6Y; Precorrin 6X; Hydrogenobyrinate; Precorrin 3B; Precorrin 4; Precorrin 8X; Precorrin 5; Hydrogenobyrinate a,c diamide; Cob(II)yrinate a,c diamide; Cob(I)yrinate a,c diamide; Adenosyl cobyrinate a,c diamide; Adenosyl cobyrinate hexaamide; Adenosyl cobinamide; Adenosyl cobinamide phosphate; Adenosine-GDP-cobinamide; Bacteriochlorophyll a; Bacteriochlorophyll b; Cobalt-sirohydrochlorin; Cobalt-precorrin 4; Cobalt-precorrin 6; Cobalt-dihydro-precorrin 6; Cobalt-precorrin 8; 15,16-Dihydrobiliverdin; 13(1)-Hydroxy-magnesium-protoporphyrin IX 13-monomethyl ester; 13(1)-Oxo-magnesium-protoporphyrin IX 13-monomethyl ester; Divinylprotochlorophyllide; Divinyl chlorophyllide a; Divinylchlorophyll a; Zn-Bacteriochlorophyll a; L-Threonine O-3-phosphate; Fe2+; Fe3+; Heme A; Heme O; Cobalt-precorrin 5A; Cobalt-precorrin 5B; Cobalt-precorrin 7; 7(1)-Hydroxychlorophyllide a; Chlorophyllide b; Cobalt-factor III; Pheophorbide a; Red chlorophyll catabolite; Pyropheophorbide a; Primary fluorescent chlorophyll catabolite; 7(1)-Hydroxychlorophyll a; 3-Vinylbacteriochlorophyllide a; 3-Hydroxyethylbacteriochlorophyllide a; 3-Hydroxyethylchlorophyllide a; Bacteriochlorophyllide a; Bacteriochlorophyllide b; 8-Ethyl-12-methyl-3-vinylbacteriochlorophyllide d; Bacteriochlorophyllide d; Bacteriochlorophyllide c; Bacteriochlorophyll d; Bacteriochlorophyll c; Ferritin; 5-Oxo-delta-bilirubin; Geranylgeranyl bacteriochlorophyllide a; Fe-coproporphyrin III; 8,12-Diethyl-3-vinylbacteriochlorophyllide d; 12-Ethyl-8-propyl-3-vinylbacteriochlorophyllide d; 12-Ethyl-8-isobutyl-3-vinylbacteriochlorophyllide d; 8-Ethyl-12-methylbacteriochlorophyllide d; 8,12-Diethylbacteriochlorophyllide d; 12-Ethyl-8-propylbacteriochlorophyllide d; 12-Ethyl-8-isobutylbacteriochlorophyllide d; Geranylgeranyl bacteriochlorophyllide b; Nickel-sirohydrochlorin; Nickel-sirohydrochlorin a,c-diamide; 15,17(3)-Seco-F430-17(3)-acid; Bacteriochlorophyllide e; Biliverdin-IX-delta; Biliverdin-IX-beta; 5-Hydroxybenzimidazole; 12,18-Didecarboxysiroheme; Dihydro-heme d1; Heme d1; 5-Methoxybenzimidazole; 5-Methoxy-6-methylbenzimidazole

Name of this pathway: Porphyrin metabolism - Acholeplasma oculi
KEGG pathway aoc00860
Class: Metabolism > Metabolism of cofactors and vitamins

Porphyrins are a group of chemical compounds with the backbone ring structure consisting of four linked pyrrole units. Metal complexes of porphyrins, as well as those of corrinoids with the one-carbon shorter ring structure, play important biological roles. They include iron-containing heme, magnesium-containing chlorophyll, nickel-containing coenzyme F430 and cobalt-containing cobamide (such as vitamin B12 coenzyme) as shown in this map.

Related pathways
- Purine metabolism; Alanine, aspartate and glutamate metabolism; Glycine, serine and threonine metabolism; Riboflavin metabolism
